# DNA replication - Candidatus Lokiarchaeum ossiferum
KEGG pathway lob03030
Organism: Candidatus Lokiarchaeum ossiferum (Prokaryotes > Archaea > Promethearchaeota > Lokiarchaeum)
Derived from the reference map by orthology, which does not show that the pathway is active here.
Class: Genetic Information Processing > Replication and repair

Genes
- NEF87_001170: hypothetical protein [K02316; EC 2.7.7.101]
- NEF87_004187: Ribonuclease H [K03469; EC 3.1.26.4]
- NEF87_002253: Ribonuclease HII [K03470; EC 3.1.26.4]
- NEF87_001582: DNA polymerase 1 [K02319; EC 2.7.7.7]
- NEF87_002740: hypothetical protein [K02319; EC 2.7.7.7]
- NEF87_002498: hypothetical protein [K02323; EC 2.7.7.7]
- NEF87_002499: DNA polymerase II large subunit [K02322; EC 2.7.7.7]
- NEF87_001554: hypothetical protein [K02683; EC 2.7.7.102]
- NEF87_001555: hypothetical protein [K18882]
- NEF87_002666: Replication factor
- NEF87_001556: DNA polymerase sliding clamp [K04802]
- NEF87_001979: Replication factor
